# Protein homeostasis > proteolysis > metallopeptidase activities > M16 families > peptidase (Nardilysin-like)

Organism: Oryza alta
Source: MapMan bin assignment (PLAZA 5.0)

Genes assigned to this bin (11):
GWHGAZTO005351, GWHGAZTO023854, GWHGAZTO044648, GWHGAZTO044649, GWHGAZTO044650, GWHGAZTO044651, GWHGAZTO057696, GWHGAZTO074088, GWHGAZTO092162, GWHGAZTO092163, GWHGAZTO092166

Identifier: 19.4.5.4.2
Parent bin: Protein homeostasis > proteolysis > metallopeptidase activities > M16 families
